Aminoacyl-tRNA biosynthesis - Microbacterium maritypicum
KEGG pathway mliq00970
Organism: Microbacterium maritypicum (Prokaryotes > Bacteria > Actinomycetota > Microbacterium)
The steps and any description are KEGG's general ones. This genome's genes are matched to them by orthology.
Class: Genetic Information Processing > Translation

## Reactions
* L-Tyrosine => L-Tyrosyl-tRNA(Tyr). ATP + L-Tyrosine + tRNA(Tyr) <=> AMP + Diphosphate + L-Tyrosyl-tRNA(Tyr) (R02918, EC 6.1.1.1). Catalysed by tyrosyl-tRNA synthetase: tyrS (NMQ05_06720).
* L-Alanine => L-Alanyl-tRNA. ATP + L-Alanine + tRNA(Ala) <=> AMP + Diphosphate + L-Alanyl-tRNA (R03038, EC 6.1.1.7). Catalysed by alanyl-tRNA synthetase: alaS (NMQ05_08755), NMQ05_10610.
* L-Arginine => L-Arginyl-tRNA(Arg). ATP + L-Arginine + tRNA(Arg) <=> AMP + Diphosphate + L-Arginyl-tRNA(Arg) (R03646, EC 6.1.1.19). Catalysed by arginyl-tRNA synthetase: argS (NMQ05_10855).
* L-Aspartate => L-Aspartyl-tRNA(Asn). ATP + L-Aspartate + tRNA(Asn) <=> AMP + Diphosphate + L-Aspartyl-tRNA(Asn) (R03647, EC 6.1.1.23). Catalysed by nondiscriminating aspartyl-tRNA synthetase: aspS (NMQ05_15455).
* L-Asparaginyl-tRNA(Asn) => L-Aspartyl-tRNA(Asn). L-Asparaginyl-tRNA(Asn) + L-Glutamate + Orthophosphate + ADP <=> L-Aspartyl-tRNA(Asn) + L-Glutamine + ATP + H2O (R04212, EC 6.3.5.6). Catalysed by aspartyl-tRNA(Asn)/glutamyl-tRNA(Gln) amidotransferase subunit A: gatA (NMQ05_09485); aspartyl-tRNA(Asn)/glutamyl-tRNA(Gln) amidotransferase subunit B: gatB (NMQ05_09480); aspartyl-tRNA(Asn)/glutamyl-tRNA(Gln) amidotransferase subunit C: gatC (NMQ05_09490).
* L-Cysteine => L-Cysteinyl-tRNA(Cys). ATP + L-Cysteine + tRNA(Cys) <=> AMP + Diphosphate + L-Cysteinyl-tRNA(Cys) (R03650, EC 6.1.1.16). Catalysed by cysteinyl-tRNA synthetase: cysS (NMQ05_13685).
* Glutaminyl-tRNA => L-Glutamyl-tRNA(Gln). Glutaminyl-tRNA + L-Glutamate + Orthophosphate + ADP <=> L-Glutamyl-tRNA(Gln) + L-Glutamine + ATP + H2O (R03905, EC 6.3.5.7). Catalysed by aspartyl-tRNA(Asn)/glutamyl-tRNA(Gln) amidotransferase subunit A: gatA; aspartyl-tRNA(Asn)/glutamyl-tRNA(Gln) amidotransferase subunit B: gatB; aspartyl-tRNA(Asn)/glutamyl-tRNA(Gln) amidotransferase subunit C: gatC.
* Glycine => Glycyl-tRNA(Gly). ATP + Glycine + tRNA(Gly) <=> AMP + Diphosphate + Glycyl-tRNA(Gly) (R03654, EC 6.1.1.14). Catalysed by glycyl-tRNA synthetase: NMQ05_16380.
* L-Histidine => L-Histidyl-tRNA(His). ATP + L-Histidine + tRNA(His) <=> AMP + Diphosphate + L-Histidyl-tRNA(His) (R03655, EC 6.1.1.21). Catalysed by histidyl-tRNA synthetase: hisS (NMQ05_12290).
* L-Isoleucine => L-Isoleucyl-tRNA(Ile). ATP + L-Isoleucine + tRNA(Ile) <=> AMP + Diphosphate + L-Isoleucyl-tRNA(Ile) (R03656, EC 6.1.1.5). Catalysed by isoleucyl-tRNA synthetase: ileS (NMQ05_07635).
* L-Leucine => L-Leucyl-tRNA. ATP + L-Leucine + tRNA(Leu) <=> AMP + Diphosphate + L-Leucyl-tRNA (R03657, EC 6.1.1.4). Catalysed by leucyl-tRNA synthetase: leuS (NMQ05_07780).
* L-Lysine => L-Lysyl-tRNA. ATP + L-Lysine + tRNA(Lys) <=> AMP + Diphosphate + L-Lysyl-tRNA (R03658, EC 6.1.1.6). Catalysed by lysyl-tRNA synthetase, class II: lysS (NMQ05_02910).
* L-Methionine => L-Methionyl-tRNA. ATP + L-Methionine + tRNA(Met) <=> AMP + Diphosphate + L-Methionyl-tRNA (R03659, EC 6.1.1.10). Catalysed by methionyl-tRNA synthetase: metG (NMQ05_12670).
* L-Methionyl-tRNA + 10-Formyltetrahydrofolate <=> Tetrahydrofolate + N-Formylmethionyl-tRNA (R03940, EC 2.1.2.9). Catalysed by methionyl-tRNA formyltransferase: fmt (NMQ05_08870).
* L-Phenylalanine => L-Phenylalanyl-tRNA(Phe). ATP + L-Phenylalanine + tRNA(Phe) <=> AMP + Diphosphate + L-Phenylalanyl-tRNA(Phe) (R03660, EC 6.1.1.20). Catalysed by phenylalanyl-tRNA synthetase alpha chain: pheS (NMQ05_06650); phenylalanyl-tRNA synthetase beta chain: pheT (NMQ05_06655).
* L-Proline => L-Prolyl-tRNA(Pro). ATP + L-Proline + tRNA(Pro) <=> AMP + Diphosphate + L-Prolyl-tRNA(Pro) (R03661, EC 6.1.1.15). Catalysed by prolyl-tRNA synthetase: NMQ05_10590.
* L-Serine => L-Seryl-tRNA(Ser). ATP + L-Serine + tRNA(Ser) <=> AMP + Diphosphate + L-Seryl-tRNA(Ser) (R03662, EC 6.1.1.11). Catalysed by seryl-tRNA synthetase: serS (NMQ05_02950).
* L-Threonine => L-Threonyl-tRNA(Thr). ATP + L-Threonine + tRNA(Thr) <=> AMP + Diphosphate + L-Threonyl-tRNA(Thr) (R03663, EC 6.1.1.3). Catalysed by threonyl-tRNA synthetase: thrS (NMQ05_08635).
* L-Tryptophan => L-Tryptophanyl-tRNA(Trp). ATP + L-Tryptophan + tRNA(Trp) <=> AMP + Diphosphate + L-Tryptophanyl-tRNA(Trp) (R03664, EC 6.1.1.2). Catalysed by tryptophanyl-tRNA synthetase: trpS (NMQ05_06155), trpS (NMQ05_15450).
* L-Valine => L-Valyl-tRNA(Val). ATP + L-Valine + tRNA(Val) <=> AMP + Diphosphate + L-Valyl-tRNA(Val) (R03665, EC 6.1.1.9). Catalysed by valyl-tRNA synthetase: valS (NMQ05_07605).
* L-Aspartate => L-Aspartyl-tRNA(Asp). tRNA(Asp) + L-Aspartate + ATP <=> L-Aspartyl-tRNA(Asp) + Diphosphate + AMP (R05577, EC 6.1.1.12, 6.1.1.23). Catalysed by aspartyl-tRNA synthetase: aspS (NMQ05_03720); nondiscriminating aspartyl-tRNA synthetase: aspS.
* L-Glutamate => L-Glutamyl-tRNA(Glu). tRNA(Glu) + L-Glutamate + ATP <=> L-Glutamyl-tRNA(Glu) + Diphosphate + AMP (R05578, EC 6.1.1.17). Catalysed by glutamyl-tRNA synthetase: gltX (NMQ05_10005).
* L-Serine => L-Seryl-tRNA(Sec). ATP + L-Serine + tRNA(Sec) <=> AMP + Diphosphate + L-Seryl-tRNA(Sec) (R08218, EC 6.1.1.11). Catalysed by seryl-tRNA synthetase: serS.

## Other genes on the map
* NMQ05_00065: tRNA-Ala [K14218]
* NMQ05_07735: tRNA-Ala [K14218]
* NMQ05_13375: tRNA-Ala [K14218]
* NMQ05_03090: tRNA-Arg [K14219]
* NMQ05_09430: tRNA-Arg [K14219]
* NMQ05_10865: tRNA-Arg [K14219]
* NMQ05_13480: tRNA-Arg [K14219]
* NMQ05_07980: tRNA-Asn [K14220]
* NMQ05_02815: tRNA-Asp [K14221]
* NMQ05_08575: tRNA-Cys [K14222]
* NMQ05_05990: tRNA-Gln [K14223]
* NMQ05_10000: tRNA-Gln [K14223]
* NMQ05_02820: tRNA-Glu [K14224]
* NMQ05_09915: tRNA-Glu [K14224]
* NMQ05_07495: tRNA-Gly [K14225]
* NMQ05_08570: tRNA-Gly [K14225]
* NMQ05_17055: tRNA-Gly [K14225]
* NMQ05_09440: tRNA-His [K14226]
* NMQ05_00060: tRNA-Ile [K14227]
* NMQ05_00175: tRNA-Leu [K14228]
* NMQ05_06460: tRNA-Leu [K14228]
* NMQ05_09025: tRNA-Leu [K14228]
* NMQ05_09205: tRNA-Leu [K14228]
* NMQ05_12180: tRNA-Leu [K14228]
* NMQ05_10200: tRNA-Lys [K14229]
* NMQ05_13805: tRNA-Lys [K14229]
* NMQ05_04075: tRNA-Met [K14230]
* NMQ05_09330: tRNA-Ile [K14230]
* NMQ05_11590: tRNA-Met [K14230]
* NMQ05_14895: tRNA-Met [K14230]
* NMQ05_02810: tRNA-Phe [K14231]
* NMQ05_06885: tRNA-Pro [K14232]
* NMQ05_07500: tRNA-Pro [K14232]
* NMQ05_13920: tRNA-Pro [K14232]
* NMQ05_02960: tRNA-Ser [K14233]
* NMQ05_03000: tRNA-Ser [K14233]
* NMQ05_14085: tRNA-Ser [K14233]
* NMQ05_15630: tRNA-Ser [K14233]
* NMQ05_04070: tRNA-Thr [K14234]
* NMQ05_13655: tRNA-Thr [K14234]
* NMQ05_13845: tRNA-Thr [K14234]
* NMQ05_14265: tRNA-Trp [K14235]
* NMQ05_03955: tRNA-Tyr [K14236]
* NMQ05_08255: tRNA-Val [K14237]
* NMQ05_08565: tRNA-Val [K14237]
* NMQ05_08580: tRNA-Val [K14237]
